L-phenylalanine biosynthesis in Advenella mimigardefordensis DPN7

Class: Amino-acid biosynthesis. Proteins placed by automatic annotation (unreviewed entries).

Sub-pathway: phenylpyruvate from prephenate
Step 1 of 1: prephenate dehydratase (EC 4.2.1.51); chorismate mutase (EC 5.4.99.5). Genes: pheA (MIM_c22840, W0PBW0)
  prephenate + H(+) = 3-phenylpyruvate + CO2 + H2O [RHEA:21648]
  chorismate = prephenate [RHEA:13897]
